L-phenylalanine degradation in Rheinheimera mesophila

Class: Amino-acid degradation. Proteins placed by automatic annotation (unreviewed entries).

Sub-pathway: acetoacetate and fumarate from L-phenylalanine
Step 1 of 6: phenylalanine 4-monooxygenase (EC 1.14.16.1). Genes: EIK76_14955 (A0A3P3QEU6)
  (6R)-L-erythro-5,6,7,8-tetrahydrobiopterin + L-phenylalanine + O2 = (4aS,6R)-4a-hydroxy-L-erythro-5,6,7,8-tetrahydrobiopterin + L-tyrosine [RHEA:20273]
